Alanine, aspartate and glutamate metabolism - Cyanobacterium stanieri
KEGG pathway csn00250
Organism: Cyanobacterium stanieri (Prokaryotes > Bacteria > Cyanobacteriota > Cyanobacterium)
Genes are placed on KEGG's reference pathway by orthology. The organism may not use every step.
Class: Metabolism > Amino acid metabolism

[Reactions]
* Succinate semialdehyde => Succinate. Succinate semialdehyde + NAD+ + H2O <=> Succinate + NADH + H+ (R00713, EC 1.2.1.16). Catalysed by succinate-semialdehyde dehydrogenase / glutarate-semialdehyde dehydrogenase: Cyast_1590.
* Succinate semialdehyde => Succinate. Succinate semialdehyde + NADP+ + H2O <=> Succinate + NADPH + H+ (R00714, EC 1.2.1.16, 1.2.1.79). Catalysed by succinate-semialdehyde dehydrogenase / glutarate-semialdehyde dehydrogenase: Cyast_1590.
* L-Glutamate <=> Ammonia + 2-Oxoglutarate. L-Glutamate + NADP+ + H2O <=> 2-Oxoglutarate + Ammonia + NADPH + H+ (R00248, EC 1.4.1.13, 1.4.1.4). Catalysed by glutamate dehydrogenase (NADP+): Cyast_1011; glutamate synthase (NADPH) small chain: Cyast_2877.
* L-Glutamine + 2-Oxoglutarate => L-Glutamate. 2 L-Glutamate + NADP+ <=> L-Glutamine + 2-Oxoglutarate + NADPH + H+ (R00114, EC 1.4.1.13). Catalysed by glutamate synthase (NADPH) small chain: Cyast_2877.
* L-Glutamate => L-Glutamine. ATP + L-Glutamate + Ammonia <=> ADP + Orthophosphate + L-Glutamine (R00253, EC 6.3.1.2). Catalysed by glutamine synthetase: Cyast_1756, Cyast_2883.
* L-Glutamine => Ammonia + L-Glutamate. L-Glutamine + H2O <=> L-Glutamate + Ammonia (R00256, EC 3.5.1.2, 6.3.5.5). Catalysed by carbamoyl-phosphate synthase large subunit: Cyast_0485; carbamoyl-phosphate synthase small subunit: Cyast_1587; phosphoribosylformylglycinamidine synthase subunit PurQ / glutaminase: Cyast_0947.
* L-Glutamine => Carbamoyl phosphate. 2 ATP + L-Glutamine + HCO3- + H2O <=> 2 ADP + Orthophosphate + L-Glutamate + Carbamoyl phosphate (R00575, EC 6.3.5.5). Catalysed by carbamoyl-phosphate synthase large subunit: Cyast_0485; carbamoyl-phosphate synthase small subunit: Cyast_1587.
* L-Glutamine => D-Glucosamine 6-phosphate. L-Glutamine + D-Fructose 6-phosphate <=> L-Glutamate + D-Glucosamine 6-phosphate (R00768, EC 2.6.1.16). Catalysed by glutamine---fructose-6-phosphate transaminase (isomerizing): Cyast_0355.
* L-Glutamine => 5-Phosphoribosylamine. 5-Phosphoribosylamine + Diphosphate + L-Glutamate <=> L-Glutamine + 5-Phospho-alpha-D-ribose 1-diphosphate + H2O (R01072, EC 2.4.2.14). Catalysed by amidophosphoribosyltransferase: Cyast_2821.
* (S)-1-Pyrroline-5-carboxylate <=> L-Glutamate. (S)-1-Pyrroline-5-carboxylate + NAD+ + 2 H2O <=> L-Glutamate + NADH + H+ (R00707, EC 1.2.1.88). Catalysed by RHH-type transcriptional regulator, proline utilization regulon repressor / proline dehydrogenase / delta 1-pyrroline-5-carboxylate dehydrogenase: Cyast_2510.
* (S)-1-Pyrroline-5-carboxylate <=> L-Glutamate. (S)-1-Pyrroline-5-carboxylate + NADP+ + 2 H2O <=> L-Glutamate + NADPH + H+ (R00708, EC 1.2.1.88). Catalysed by RHH-type transcriptional regulator, proline utilization regulon repressor / proline dehydrogenase / delta 1-pyrroline-5-carboxylate dehydrogenase: Cyast_2510.
* Pyruvate => L-Alanine. L-Alanine + NAD+ + H2O <=> Pyruvate + Ammonia + NADH + H+ (R00396, EC 1.4.1.1). Catalysed by alanine dehydrogenase: Cyast_1182.
* L-Aspartate <=> Oxaloacetate. L-Aspartate + 2-Oxoglutarate <=> Oxaloacetate + L-Glutamate (R00355, EC 2.6.1.1). Catalysed by aspartate aminotransferase: Cyast_2053.
* L-Aspartate => Oxaloacetate. L-Aspartate + H2O + Oxygen <=> Oxaloacetate + Ammonia + Hydrogen peroxide (R00357, EC 1.4.3.16). Catalysed by L-aspartate oxidase: Cyast_1004.
* L-Asparagine => L-Aspartate. L-Asparagine + H2O <=> L-Aspartate + Ammonia (R00485, EC 3.5.1.1). Catalysed by L-asparaginase: Cyast_2018; L-asparaginase / beta-aspartyl-peptidase: Cyast_0858.
* L-Aspartate => N6-(1,2-Dicarboxyethyl)-AMP. GTP + IMP + L-Aspartate <=> GDP + Orthophosphate + N6-(1,2-Dicarboxyethyl)-AMP (R01135, EC 6.3.4.4). Catalysed by adenylosuccinate synthase: Cyast_0473.
* N6-(1,2-Dicarboxyethyl)-AMP => Fumarate. N6-(1,2-Dicarboxyethyl)-AMP <=> Fumarate + AMP (R01083, EC 4.3.2.2). Catalysed by adenylosuccinate lyase: Cyast_1112.
* L-Aspartate => N-Carbamoyl-L-aspartate. Carbamoyl phosphate + L-Aspartate <=> Orthophosphate + N-Carbamoyl-L-aspartate (R01397, EC 2.1.3.2). Catalysed by aspartate carbamoyltransferase catalytic subunit: Cyast_1752.
* L-Aspartate => N-(L-Arginino)succinate. ATP + L-Citrulline + L-Aspartate <=> AMP + Diphosphate + N-(L-Arginino)succinate (R01954, EC 6.3.4.5). Catalysed by argininosuccinate synthase: Cyast_0077.
* N-(L-Arginino)succinate => Fumarate. N-(L-Arginino)succinate <=> Fumarate + L-Arginine (R01086, EC 4.3.2.1). Catalysed by argininosuccinate lyase: Cyast_1433.
